Phosphatidylinositol signaling system - Brevipalpus obovatus
KEGG pathway bobo04070
Organism: Brevipalpus obovatus (Eukaryotes > Animals > other Arthropods > Chelicerates)
Projected from a reference pathway through KEGG orthologs, so not all of it need apply to this organism.
Only part of this genome's gene assignments is listed here.
Class: Environmental Information Processing > Signal transduction

[Reactions]
- 1-Phosphatidyl-D-myo-inositol => 1,2-Diacyl-sn-glycerol + Inositol 1-phosphate. 1-Phosphatidyl-D-myo-inositol + H2O <=> Inositol 1-phosphate + 1,2-Diacyl-sn-glycerol (R03332, EC 3.1.4.11). Catalysed by phosphatidylinositol phospholipase C, beta: norpA (141848828).
- 1-Phosphatidyl-D-myo-inositol => 1-Phosphatidyl-1D-myo-inositol 4-phosphate. ATP + 1-Phosphatidyl-D-myo-inositol <=> ADP + 1-Phosphatidyl-1D-myo-inositol 4-phosphate (R03361, EC 2.7.1.67). Catalysed by phosphatidylinositol 4-kinase B: fwd (141856189).
- 1-Phosphatidyl-D-myo-inositol 4,5-bisphosphate => D-myo-Inositol 1,4,5-trisphosphate + 1,2-Diacyl-sn-glycerol. 1-Phosphatidyl-D-myo-inositol 4,5-bisphosphate + H2O <=> D-myo-Inositol 1,4,5-trisphosphate + 1,2-Diacyl-sn-glycerol (R03435, EC 3.1.4.11). Catalysed by phosphatidylinositol phospholipase C, beta: norpA.
- 1-Phosphatidyl-D-myo-inositol 4,5-bisphosphate => 1-Phosphatidyl-1D-myo-inositol 4-phosphate. 1-Phosphatidyl-D-myo-inositol 4,5-bisphosphate + H2O <=> 1-Phosphatidyl-1D-myo-inositol 4-phosphate + Orthophosphate (R04404, EC 3.1.3.36). Catalysed by synaptojanin: Synj (141851988).
- 1-Phosphatidyl-D-myo-inositol => 1-Phosphatidyl-1D-myo-inositol 3-phosphate. ATP + 1-Phosphatidyl-D-myo-inositol <=> ADP + 1-Phosphatidyl-1D-myo-inositol 3-phosphate (R03362, EC 2.7.1.137). Catalysed by phosphatidylinositol 3-kinase: Pi3K59F (141851804).
- Phosphatidylinositol-3,4,5-trisphosphate => 1-Phosphatidyl-1D-myo-inositol 3,4-bisphosphate. Phosphatidylinositol-3,4,5-trisphosphate + H2O <=> 1-Phosphatidyl-1D-myo-inositol 3,4-bisphosphate + Orthophosphate (R09827, EC 3.1.3.36). Catalysed by synaptojanin: Synj.
- 1-Phosphatidyl-1D-myo-inositol 4-phosphate => 1,2-Diacyl-sn-glycerol + 1D-myo-Inositol 1,4-bisphosphate. 1-Phosphatidyl-1D-myo-inositol 4-phosphate + H2O <=> 1D-myo-Inositol 1,4-bisphosphate + 1,2-Diacyl-sn-glycerol (R10952, EC 3.1.4.11). Catalysed by phosphatidylinositol phospholipase C, beta: norpA.
- 1-Phosphatidyl-1D-myo-inositol 4-phosphate => 1-Phosphatidyl-D-myo-inositol. 1-Phosphatidyl-1D-myo-inositol 4-phosphate + H2O <=> 1-Phosphatidyl-D-myo-inositol + Orthophosphate (R11680, EC 3.1.3.-). Catalysed by phosphatidylinositol 4-phosphatase: Sac1 (141851954).
